Pathway: Tyrosine metabolism - Roseburia sp. 499
KEGG pathway roq00350
Organism: Roseburia sp. 499 (Prokaryotes > Bacteria > Clostridia > Roseburia)
The steps and any description are KEGG's general ones. This genome's genes are matched to them by orthology.
Only part of this genome's gene assignments is listed here.
Class: Metabolism > Amino acid metabolism

Reactions:
  L-Tyrosine <=> 3-(4-Hydroxyphenyl)pyruvate. L-Tyrosine + 2-Oxoglutarate <=> 3-(4-Hydroxyphenyl)pyruvate + L-Glutamate (R00734, EC 2.6.1.9). Catalysed by histidinol-phosphate aminotransferase: hisC (BIV20_11110).
